One subsystem of EMBL GEMs Frankia inefficax EuI1c, a genome-scale metabolic model of Frankia inefficax EuI1c: 9 reactions and 19 genes.
The model file names no subsystems; reactions are grouped by the subsystem or pathway that their identifiers have in BiGG, VMH, KEGG or MetaCyc, so a group may be only a fragment of its pathway.

- Cys-Gly + H2O -> L-Cysteine + Glycine in the cytosol. Alanyl aminopeptidase (cys-gly) (EC 3.4.13.18), encoded by WP_013421919.1 or WP_013422946.1 or WP_013422961.1 or WP_013426233.1.
- L-Cysteine + H2O -> Hydrogen sulfide + Ammonium + Pyruvate in the cytosol. Cysteine Desulfhydrase (EC 4.4.1.8), encoded by WP_013426914.1.
- O-Acetyl-L-serine + Hydrogen sulfide -> Acetate + L-Cysteine + H+ in the cytosol. Cysteine synthase (EC 2.5.1.65), encoded by WP_013426953.1.
- ATP + GTP + H2O + Sulfate -> Adenosine 5'-phosphosulfate + GDP + Phosphate + Diphosphate in the cytosol. Sulfate adenyltransferase (EC 2.7.7.4), encoded by WP_013427328.1 or (WP_013423352.1 and WP_013425511.1) or (WP_013425510.1 and WP_013426646.1).
- Adenosine 5'-phosphosulfate + ATP -> ADP + H+ + 3'-Phosphoadenylyl sulfate in the cytosol. Adenylyl-sulfate kinase (EC 2.7.1.25), encoded by WP_013426900.1.
- 3'-Phosphoadenylyl sulfate + Reduced thioredoxin -> 2 H+ + Adenosine 3',5'-bisphosphate + Sulfite + Oxidized thioredoxin in the cytosol. Phosphoadenylyl-sulfate reductase (thioredoxin) (EC 1.8.4.8), encoded by WP_013422158.1 or WP_013425774.1 or WP_013427380.1.
- H2O + Adenosine 3',5'-bisphosphate -> AMP + Phosphate in the cytosol. 3',5'-bisphosphate nucleotidase (EC 3.1.3.7), encoded by WP_013423345.1 or WP_013424452.1.
- Acetyl-CoA + L-Serine <-> O-Acetyl-L-serine + Coenzyme A in the cytosol. Serine O-acetyltransferase (EC 2.3.1.30), encoded by WP_013425956.1.
- O-Acetyl-L-serine + Thiosulfate -> Acetate + S-Sulfo-L-cysteine in the cytosol. O-acetyl-L-serine sulfhydrylase (EC 2.5.1.47), encoded by WP_013422120.1.

Genes: WP_013426900.1, WP_013421919.1, WP_013422946.1, WP_013422961.1, WP_013426233.1, WP_013423345.1, WP_013424452.1, WP_013426914.1, WP_013426953.1, WP_013422158.1, WP_013425774.1, WP_013427380.1, WP_013427328.1, WP_013423352.1, WP_013425511.1, WP_013425510.1, WP_013426646.1, WP_013425956.1, WP_013422120.1

Subsystem: Cysteine Metabolism